Organism: Herbidospora solisilvae. Proteins placed by automatic annotation (unreviewed entries).

Member: molybdopterin molybdotransferase (EC 2.10.1.1). Genes: GT755_33600 (A0A7C9K0Y5), GT755_18900 (A0A7C9N871)
  adenylyl-molybdopterin + molybdate = Mo-molybdopterin + AMP + H(+) [RHEA:35047]
Member: GTP 3',8-cyclase (EC 4.1.99.22). Genes: moaA (GT755_31255, A0A7C9NLB4)
  GTP + AH2 + S-adenosyl-L-methionine = (8S)-3',8-cyclo-7,8-dihydroguanosine 5'-triphosphate + 5'-deoxyadenosine + L-methionine + A + H(+) [RHEA:49576]
Member: cyclic pyranopterin monophosphate synthase (EC 4.6.1.17). Genes: moaC (GT755_33605, A0A7C9J8A3)
  (8S)-3',8-cyclo-7,8-dihydroguanosine 5'-triphosphate = cyclic pyranopterin phosphate + diphosphate [RHEA:49580]
Other members. Genes: GT755_33610 (A0A7C9JHD3)

Pathway: molybdopterin biosynthesis (cofactor biosynthesis) in Herbidospora solisilvae.
